Organism: Poecilia reticulata. Proteins placed by automatic annotation (unreviewed entries).

Other members. Genes: ENSPREG00000022412.1 (A0A3P9QFY2)

Pathway: protein lipoylation via exogenous pathway (protein modification) in Poecilia reticulata.
